Organism: Anoxybacillus mongoliensis. Proteins placed by automatic annotation (unreviewed entries).

Sub-pathway: IMP from 5-formamido-1-(5-phospho-D-ribosyl)imidazole-4-carboxamide
Step 1 of 1: IMP cyclohydrolase (EC 3.5.4.10); phosphoribosylaminoimidazolecarboxamide formyltransferase (EC 2.1.2.3). Genes: purH (HNR43_001687, A0A7W8N9C8)
  IMP + H2O = 5-formamido-1-(5-phospho-D-ribosyl)imidazole-4-carboxamide [RHEA:18445]
  (6R)-10-formyltetrahydrofolate + 5-amino-1-(5-phospho-beta-D-ribosyl)imidazole-4-carboxamide = 5-formamido-1-(5-phospho-D-ribosyl)imidazole-4-carboxamide + (6S)-5,6,7,8-tetrahydrofolate [RHEA:22192]

Sub-pathway: N(1)-(5-phospho-D-ribosyl)glycinamide from 5-phospho-alpha-D-ribose 1-diphosphate
Step 1 of 2: amidophosphoribosyltransferase (EC 2.4.2.14). Genes: purF (HNR43_001690, A0A7W8JEW3)
  5-phospho-beta-D-ribosylamine + L-glutamate + diphosphate = 5-phospho-alpha-D-ribose 1-diphosphate + L-glutamine + H2O [RHEA:14905]
Step 2 of 2: phosphoribosylamine--glycine ligase (EC 6.3.4.13). Genes: purD (HNR43_001686, A0A7W8N737)
  5-phospho-beta-D-ribosylamine + glycine + ATP = N(1)-(5-phospho-beta-D-ribosyl)glycinamide + ADP + phosphate + H(+) [RHEA:17453]

Sub-pathway: N(2)-formyl-N(1)-(5-phospho-D-ribosyl)glycinamide from N(1)-(5-phospho-D-ribosyl)glycinamide (10-formyl THF route)
Step 1 of 1: phosphoribosylglycinamide formyltransferase 1 (EC 2.1.2.2). Genes: purN (HNR43_001688, A0A7W8JHE8)
  N(1)-(5-phospho-beta-D-ribosyl)glycinamide + (6R)-10-formyltetrahydrofolate = N(2)-formyl-N(1)-(5-phospho-beta-D-ribosyl)glycinamide + (6S)-5,6,7,8-tetrahydrofolate + H(+) [RHEA:15053]

Sub-pathway: 5-amino-1-(5-phospho-D-ribosyl)imidazole from N(2)-formyl-N(1)-(5-phospho-D-ribosyl)glycinamide
Step 1 of 2: phosphoribosylformylglycinamidine synthase (EC 6.3.5.3). Genes: purL (HNR43_001691, A0A7W8JES9), purS (HNR43_001693, A0A7W8JFL4)
  N(2)-formyl-N(1)-(5-phospho-beta-D-ribosyl)glycinamide + L-glutamine + ATP + H2O = 2-formamido-N(1)-(5-O-phospho-beta-D-ribosyl)acetamidine + L-glutamate + ADP + phosphate + H(+) [RHEA:17129]
Step 1 of 2: phosphoribosylformylglycinamidine synthase (EC 6.3.5.3); glutaminase (EC 3.5.1.2). Genes: purQ (HNR43_001692, A0A7W8JEV3)
  N(2)-formyl-N(1)-(5-phospho-beta-D-ribosyl)glycinamide + L-glutamine + ATP + H2O = 2-formamido-N(1)-(5-O-phospho-beta-D-ribosyl)acetamidine + L-glutamate + ADP + phosphate + H(+) [RHEA:17129]
  L-glutamine + H2O = L-glutamate + NH4(+) [RHEA:15889]
Step 2 of 2: phosphoribosylformylglycinamidine cyclo-ligase (EC 6.3.3.1). Genes: purM (HNR43_001689, A0A7W8JEQ5)
  2-formamido-N(1)-(5-O-phospho-beta-D-ribosyl)acetamidine + ATP = 5-amino-1-(5-phospho-beta-D-ribosyl)imidazole + ADP + phosphate + H(+) [RHEA:23032]

Sub-pathway: 5-amino-1-(5-phospho-D-ribosyl)imidazole-4-carboxylate from 5-amino-1-(5-phospho-D-ribosyl)imidazole (N5-CAIR route)
Step 1 of 2: 5-(carboxyamino)imidazole ribonucleotide synthase (EC 6.3.4.18). Genes: purK (HNR43_001696, A0A7W8JHK9)
  5-amino-1-(5-phospho-beta-D-ribosyl)imidazole + hydrogencarbonate + ATP = 5-carboxyamino-1-(5-phospho-D-ribosyl)imidazole + ADP + phosphate + 2 H(+) [RHEA:19317]
Step 2 of 2: 5-(carboxyamino)imidazole ribonucleotide mutase (EC 5.4.99.18). Genes: purE (HNR43_001697, A0A7W8JER5)
  5-carboxyamino-1-(5-phospho-D-ribosyl)imidazole + H(+) = 5-amino-1-(5-phospho-D-ribosyl)imidazole-4-carboxylate [RHEA:13193]

Sub-pathway: 5-amino-1-(5-phospho-D-ribosyl)imidazole-4-carboxamide from 5-amino-1-(5-phospho-D-ribosyl)imidazole-4-carboxylate
Step 1 of 2: phosphoribosylaminoimidazolesuccinocarboxamide synthase (EC 6.3.2.6). Genes: purC (HNR43_001694, A0A7W8JHC0)
  5-amino-1-(5-phospho-D-ribosyl)imidazole-4-carboxylate + L-aspartate + ATP = (2S)-2-[5-amino-1-(5-phospho-beta-D-ribosyl)imidazole-4-carboxamido]succinate + ADP + phosphate + 2 H(+) [RHEA:22628]
Step 2 of 2: adenylosuccinate lyase (EC 4.3.2.2). Genes: HNR43_001695 (A0A7W8JFB5)
  (2S)-2-[5-amino-1-(5-phospho-beta-D-ribosyl)imidazole-4-carboxamido]succinate = 5-amino-1-(5-phospho-beta-D-ribosyl)imidazole-4-carboxamide + fumarate [RHEA:23920]
  N(6)-(1,2-dicarboxyethyl)-AMP = fumarate + AMP [RHEA:16853]

Sub-pathway: formate from 10-formyl-5,6,7,8-tetrahydrofolate
Step 1 of 1: formyltetrahydrofolate deformylase (EC 3.5.1.10). Genes: purU (HNR43_001892, A0A7W8JHR1)
  (6R)-10-formyltetrahydrofolate + H2O = (6S)-5,6,7,8-tetrahydrofolate + formate + H(+) [RHEA:19833]

Pathway: IMP biosynthesis via de novo pathway (purine metabolism) in Anoxybacillus mongoliensis.
